Organism: Bacteroides thetaiotaomicron VPI-5482. Proteins placed by automatic annotation (unreviewed entries).

Member: mannonate dehydratase (EC 4.2.1.8). Genes: uxuA (BT_0129, Q8ABI1)
  D-mannonate = 2-dehydro-3-deoxy-D-gluconate + H2O [RHEA:20097]

Pathway: pentose and glucuronate interconversion (carbohydrate metabolism) in Bacteroides thetaiotaomicron VPI-5482.
